# Phytohormone action > signalling peptides > NCRP (non-cysteine-rich-peptide) category > PNP-peptide activity

Organism: Zea mays
Source: MapMan bin assignment (PLAZA 5.0)

Phytohormone action > signalling peptides > NCRP (non-cysteine-rich-peptide) category > PNP-peptide activity > PNP precursor polypeptide (2):
- Zm00001eb315810
- LOC103629617 (EG45-like domain containing protein)

Phytohormone action > signalling peptides > NCRP (non-cysteine-rich-peptide) category > PNP-peptide activity > PNP peptide receptor (PNP-R) (1):
- RLP12_0

Identifier: 11.10.1.12
Parent bin: Phytohormone action > signalling peptides > NCRP (non-cysteine-rich-peptide) category
Child terms with annotated genes: Phytohormone action > signalling peptides > NCRP (non-cysteine-rich-peptide) category > PNP-peptide activity > PNP precursor polypeptide (2); Phytohormone action > signalling peptides > NCRP (non-cysteine-rich-peptide) category > PNP-peptide activity > PNP peptide receptor (PNP-R) (1)
